L-valine biosynthesis in Mycolicibacterium moriokaense

Class: Amino-acid biosynthesis. Proteins placed by automatic annotation (unreviewed entries).

Sub-pathway: L-valine from pyruvate
Step 1 of 4: acetolactate synthase (EC 2.2.1.6). Genes: C8E89_11880 (A0A318HBL2), C8E89_112210 (A0A318HEC1), C8E89_10478 (A0A318HJI6), C8E89_104320 (A0A318HK55), C8E89_103198 (A0A318HL30), C8E89_10250 (A0A318HL34), C8E89_102454 (A0A318HLZ7), C8E89_102453 (A0A318HMC1), C8E89_104125 (A0A318HP88)
  2 pyruvate + H(+) = (2S)-2-acetolactate + CO2 [RHEA:25249]
Step 2 of 4: ketol-acid reductoisomerase (NADP(+)) (EC 1.1.1.86); ketol-acid reductoisomerase [NAD(P)(+)] (EC 1.1.1.383). Genes: ilvC (C8E89_102452, A0A318HMY4)
  (2R)-2,3-dihydroxy-3-methylbutanoate + NADP(+) = (2S)-2-acetolactate + NADPH + H(+) [RHEA:22068]
  (2R,3R)-2,3-dihydroxy-3-methylpentanoate + NADP(+) = (S)-2-ethyl-2-hydroxy-3-oxobutanoate + NADPH + H(+) [RHEA:13493]
Step 3 of 4: dihydroxy-acid dehydratase (EC 4.2.1.9). Genes: ilvD (C8E89_11966, A0A318HI72)
  (2R,3R)-2,3-dihydroxy-3-methylpentanoate = (S)-3-methyl-2-oxopentanoate + H2O [RHEA:27694]
  (2R)-2,3-dihydroxy-3-methylbutanoate = 3-methyl-2-oxobutanoate + H2O [RHEA:24809]
Step 4 of 4: branched-chain-amino-acid transaminase (EC 2.6.1.42). Genes: C8E89_108213 (A0A318HGX5)
  L-valine + 2-oxoglutarate = 3-methyl-2-oxobutanoate + L-glutamate [RHEA:24813]
  L-isoleucine + 2-oxoglutarate = (S)-3-methyl-2-oxopentanoate + L-glutamate [RHEA:24801]
  L-leucine + 2-oxoglutarate = 4-methyl-2-oxopentanoate + L-glutamate [RHEA:18321]
